One subsystem of EMBL GEMs Halomonas anticariensis FP35 DSM 16096, a genome-scale metabolic model of Halomonas anticariensis FP35 DSM 16096: 13 reactions and 18 genes.
The model file names no subsystems; reactions are grouped by the subsystem or pathway that their identifiers have in BiGG, VMH, KEGG or MetaCyc, so a group may be only a fragment of its pathway.

- Glycolaldehyde + H2O + NAD+ -> Glycolate + 2 H+ + NADH in the cytosol. Glycolaldehyde dehydrogenase (EC 1.2.1.21), encoded by WP_016418440.1.
- ATP + 2 Amino 4 hydroxy 6 hydroxymethyl 7 8 dihydropteridine -> AMP + H+ + 2 Amino 4 hydroxy 6 hydroxymethyl 7 8 dihydropteridine diphosphate in the cytosol. 2-amino-4-hydroxy-6-hydroxymethyldihydropteridine diphosphokinase, encoded by WP_016419046.1 or WP_027947675.1.
- 4-Aminobenzoate + 2 Amino 4 hydroxy 6 hydroxymethyl 7 8 dihydropteridine diphosphate -> Dihydropteroate + Diphosphate in the cytosol. Dihydropteroate synthase (EC 2.5.1.15), encoded by WP_016419031.1.
- 5-Formyltetrahydrofolate + H+ -> H2O + 5,10-Methenyltetrahydrofolate in the cytosol. Aminomethyltransferase (EC 2.1.2.10), encoded by WP_027947580.1.
- H2O + 5,10-Methenyltetrahydrofolate <-> 10-Formyltetrahydrofolate + H+ in the cytosol. Methenyltetrahydrofolate cyclohydrolase (EC 3.5.4.9), encoded by WP_016415258.1 or WP_016417552.1 or WP_035568921.1.
- 10-Formyltetrahydrofolate + H2O -> Formate + H+ + 5,6,7,8-Tetrahydrofolate in the cytosol. Formyltetrahydrofolate deformylase (EC 3.5.1.10), encoded by WP_016415326.1 or WP_016416892.1.
- ATP + Formate + 5,6,7,8-Tetrahydrofolate -> 10-Formyltetrahydrofolate + ADP + Phosphate in the cytosol. Formate-tetrahydrofolate ligase (EC 6.3.4.3), encoded by WP_016417552.1.
- Glycine + NAD+ + 5,6,7,8-Tetrahydrofolate -> CO2 + 5,10-Methylenetetrahydrofolate + NADH + Ammonium in the cytosol. Glycine Cleavage System (EC 2.1.2.10), encoded by WP_016414521.1 and WP_016415071.1 and WP_016415072.1 and WP_016415150.1.
- 5,10-Methylenetetrahydrofolate + NADP+ <-> 5,10-Methenyltetrahydrofolate + NADPH in the cytosol. Methylenetetrahydrofolate dehydrogenase (NADP) (EC 1.5.1.5), encoded by WP_016415258.1 or WP_035568921.1.
- H2O + 5,10-Methenyltetrahydrofolate -> 5-Formyltetrahydrofolate + H+ in the cytosol. Tetrahydrofolate aminomethyltransferase (EC 2.1.2.10), encoded by WP_016417904.1.
- 5,10-Methylenetetrahydrofolate + NAD+ -> 5,10-Methenyltetrahydrofolate + NADH in the cytosol. Methylenetetrahydrofolate dehydrogenase  NAD (EC 1.5.1.15), encoded by WP_016415520.1.
- 2 H+ + 5,10-Methylenetetrahydrofolate + NADH -> 5-Methyltetrahydrofolate + NAD+ in the cytosol. 5,10-methylenetetrahydrofolate reductase (NADH) (EC 1.5.1.20), encoded by WP_016415373.1.
- 2 H+ + 5,10-Methylenetetrahydrofolate + NADPH -> 5-Methyltetrahydrofolate + NADP+ in the cytosol. 5 10 methylenetetrahydrofolatereductase  NADPH (EC 1.5.1.20), encoded by WP_016418748.1.

Genes: WP_016419031.1, WP_027947580.1, WP_016415326.1, WP_016416892.1, WP_016417552.1, WP_016418440.1, WP_016414521.1, WP_016415071.1, WP_016415072.1, WP_016415150.1, WP_016419046.1, WP_027947675.1, WP_016415258.1, WP_035568921.1, WP_016415520.1, WP_016415373.1, WP_016418748.1, WP_016417904.1

Subsystem: Folate Metabolism